One subsystem of Path2Models BMID000000141343, a genome-scale metabolic model of Delftia sp. (strain Cs1-4): 5 reactions and 25 genes.
The model assigns no subsystems; reactions are grouped by the KEGG pathway of their KEGG reaction, so a group may be only a fragment of its pathway. Arrows are two-way because the pipeline did not curate directions.

- (R)-3-hydroxybutanoate + NAD(+) ⇌ H(+) + NADH(2-) + acetoacetate in the intracellular. (R)-3-Hydroxybutanoate:NAD+ oxidoreductase (EC 1.1.1.30), encoded by DelCs14_3893 or DelCs14_4990 or MetaCyc_GH2F_3955_MONOMER or MetaCyc_GH2F_4733_MONOMER or MetaCyc_GH2F_5070_MONOMER. KEGG R01361.
- acetoacetate + acetyl-CoA(4-) ⇌ (3S)-3-hydroxy-3-methylglutaryl-CoA(5-) in the intracellular. (S)-3-hydroxy-3-methylglutaryl-CoA acetoacetate-lyase (acetyl-CoA-forming) (EC 4.1.3.4), encoded by DelCs14_0628 or DelCs14_3583 or DelCs14_3774 or DelCs14_3857 or MetaCyc_GH2F_645_MONOMER or MetaCyc_GH2F_3637_MONOMER or MetaCyc_GH2F_3828_MONOMER or MetaCyc_GH2F_3917_MONOMER. KEGG R01360.
- acetoacetate + succinyl-CoA(5-) ⇌ acetoacetyl-CoA(4-) + succinate(2-) in the intracellular. succinyl-CoA:acetoacetate CoA-transferase (EC 2.8.3.5), encoded by DelCs14_2583 or DelCs14_2584. KEGG R00410.
- CoA + acetoacetyl-CoA(4-) ⇌ 2 acetyl-CoA(4-) in the intracellular. Acetyl-CoA:acetyl-CoA C-acetyltransferase (EC 2.3.1.16, 2.3.1.9), encoded by DelCs14_0027 or DelCs14_0195 or DelCs14_0604 or DelCs14_2037 or DelCs14_2207 or DelCs14_3198 or DelCs14_3455 or DelCs14_3717 or DelCs14_5118. KEGG R00238.
- H(+) + acetoacetate ⇌ CO(2) + acetone in the intracellular. Acetoacetate carboxy-lyase (acetone-forming) (EC 4.1.1.4), encoded by MetaCyc_GH2F_3769_MONOMER. KEGG R01366.

Subsystem: Synthesis and degradation of ketone bodies